A KEGG organism pathway
Organism: Mycolicibacterium gadium (Prokaryotes > Bacteria > Actinomycetota > Mycolicibacterium)
Derived from the reference map by orthology, which does not show that the pathway is active here.

## Reactions
  2-Oxo-3-hydroxy-4-phosphobutanoate <=> O-Phospho-4-hydroxy-L-threonine. O-Phospho-4-hydroxy-L-threonine + 2-Oxoglutarate <=> 2-Oxo-3-hydroxy-4-phosphobutanoate + L-Glutamate (R05085, EC 2.6.1.52). Catalysed by phosphoserine aminotransferase: serC (MGAD_34720).
  Pyridoxine phosphate => Pyridoxal phosphate. Pyridoxine phosphate + Oxygen <=> Hydrogen peroxide + Pyridoxal phosphate (R00278, EC 1.4.3.5). Catalysed by pyridoxamine 5'-phosphate oxidase: pdxH (MGAD_34610).
  D-Ribose 5-phosphate + D-Glyceraldehyde 3-phosphate + L-Glutamine => Pyridoxal phosphate. D-Ribose 5-phosphate + D-Glyceraldehyde 3-phosphate + L-Glutamine <=> Pyridoxal phosphate + L-Glutamate + 3 H2O + Orthophosphate (R10089, EC 4.3.3.6). Catalysed by pyridoxal 5'-phosphate synthase pdxS subunit: pdxS (MGAD_13900); pyridoxal 5'-phosphate synthase pdxT subunit: pdxT (MGAD_13880).
  O-Phospho-4-hydroxy-L-threonine => 4-Hydroxy-L-threonine. O-Phospho-4-hydroxy-L-threonine + H2O <=> 4-Hydroxy-L-threonine + Orthophosphate (R05086, EC 4.2.3.1). Catalysed by threonine synthase: thrC (MGAD_55290).
  Pyridoxine <=> Pyridoxal. Pyridoxine + NADP+ <=> Pyridoxal + NADPH + H+ (R01708, EC 1.1.1.65). Catalysed by pyridoxine 4-dehydrogenase: MGAD_13990, MGAD_39010.
  Pyridoxine <=> Pyridoxal. Pyridoxine + Oxygen <=> Pyridoxal + Hydrogen peroxide (R01711, EC 1.4.3.5). Catalysed by pyridoxamine 5'-phosphate oxidase: pdxH.
  Pyridoxamine phosphate => Pyridoxal phosphate. Pyridoxamine phosphate + H2O + Oxygen <=> Pyridoxal phosphate + Ammonia + Hydrogen peroxide (R00277, EC 1.4.3.5). Catalysed by pyridoxamine 5'-phosphate oxidase: pdxH.
  Pyridoxamine <=> Pyridoxal. Pyridoxamine + H2O + Oxygen <=> Pyridoxal + Ammonia + Hydrogen peroxide (R01710, EC 1.4.3.5). Catalysed by pyridoxamine 5'-phosphate oxidase: pdxH.

This pathway is Vitamin B6 metabolism - Mycolicibacterium gadium.
KEGG pathway mgad00750
Class: Metabolism > Metabolism of cofactors and vitamins

## Modules complete in this genome
  Pyridoxal phosphate biosynthesis, R5P + glyceraldehyde-3P + glutamine => pyridoxal-P (M00916)
